Threonine biosynthesis in Subdoligranulum variabile DSM 15176

Genome GCF_025152575.1 (Clostridia); 2 of 3 orthologous groups present.

- ThrB, Homoserine kinase (COG0083; EC 2.7.1.39): NQ490_RS01660 (WP_007047076.1, 296 aa)
- ThrC, Threonine synthase (COG0498; EC 4.2.3.1): NQ490_RS14500 (WP_007046428.1, 482 aa)
Not found in this genome: SrkA (COG2334)
